Organism: Durio zibethinus
Source: MapMan bin assignment (PLAZA 5.0)

Genes assigned to this bin (194):
Duzib041G0485, Duzib041G0761, Duzib052G0068, Duzib052G0288, Duzib052G0470, Duzib060G0002, Duzib060G0004, Duzib068G0237, Duzib068G0406, Duzib068G0510, Duzib068G0578, Duzib068G0654, Duzib068G1031, Duzib068G1179, Duzib068G1213, Duzib068G1281, Duzib084G0450, Duzib084G0688, Duzib084G0992, Duzib084G1127, Duzib093G0030, Duzib093G0182, Duzib093G0234, Duzib093G1298, Duzib093G1846,
Duzib106G0261, Duzib106G0706, Duzib106G1815, Duzib114G0064, Duzib114G0082, Duzib114G0571, Duzib114G1016, Duzib116G0431, Duzib116G0855, Duzib128G0122, Duzib128G0140, Duzib128G0231, Duzib128G0306, Duzib128G0730, Duzib128G1216, Duzib128G1622, Duzib128G1728, Duzib128G1881, Duzib128G2053, Duzib132G0153, Duzib132G0469, Duzib132G0497, Duzib132G0726, Duzib133G0527, Duzib133G0530,
Duzib133G0615, Duzib133G0993, Duzib133G1033, Duzib133G1319, Duzib133G1364, Duzib133G1432, Duzib133G1510, Duzib138G0009, Duzib138G0115, Duzib138G0589, Duzib138G0619, Duzib138G0650, Duzib138G1018, Duzib138G1351, Duzib138G1570, Duzib138G1766, Duzib147G0180, Duzib147G0535, Duzib147G0787, Duzib147G0926, Duzib147G0972, Duzib147G1166, Duzib147G1425, Duzib147G1671, Duzib150G0015,
Duzib150G0016, Duzib150G0285, Duzib150G0368, Duzib150G0438, Duzib150G0724, Duzib150G0942, Duzib150G0958, Duzib150G0975, Duzib150G1269, Duzib150G1360, Duzib150G1442, Duzib151G0005, Duzib151G0076, Duzib151G0487, Duzib151G0767, Duzib151G1074, Duzib151G1090, Duzib160G0261, Duzib160G0334, Duzib160G0378, Duzib160G0400, Duzib160G0458, Duzib160G0514, Duzib160G0781, Duzib168G0128,
Duzib168G0171, Duzib168G0205, Duzib168G0323, Duzib168G0396, Duzib168G0451, Duzib168G0452, Duzib168G0618, Duzib168G0627, Duzib168G0820, Duzib168G0873, Duzib168G0940, Duzib168G0992, Duzib168G1067, Duzib168G1335, Duzib168G1478, Duzib168G1498, Duzib168G1509, Duzib168G1526, Duzib168G1663, Duzib168G1979, Duzib168G1991, Duzib168G2060, Duzib168G2088, Duzib168G2174, Duzib168G2267,
Duzib170G0688, Duzib170G0754, Duzib170G0911, Duzib170G0968, Duzib177G0626, Duzib177G0673, Duzib177G0702, Duzib177G0711, Duzib177G0822, Duzib177G0868, Duzib177G1108, Duzib177G1172, Duzib187G0865, Duzib187G1182, Duzib187G1237, Duzib187G1377, Duzib187G1784, Duzib192G0423, Duzib192G0737, Duzib192G1013, Duzib205G0018, Duzib205G0293, Duzib205G0356, Duzib205G0647, Duzib205G1089,
Duzib205G1172, Duzib205G1256, Duzib205G1328, Duzib205G1758, Duzib205G1838, Duzib205G1881, Duzib211G0030, Duzib211G0160, Duzib212G0660, Duzib212G0798, Duzib212G0952, Duzib213G0413, Duzib213G0735, Duzib235G0036, Duzib235G0485, Duzib235G0495, Duzib235G0759, Duzib235G0929, Duzib235G0936, Duzib235G0968, Duzib235G1029, Duzib235G1127, Duzib235G1440, Duzib235G1493, Duzib235G1497,
Duzib248G0027, Duzib248G0327, Duzib248G0512, Duzib248G0596, Duzib248G0836, Duzib248G0976, Duzib248G1572, Duzib251G0331, Duzib251G0680, Duzib251G0845, Duzib251G0881, Duzib264G0190, Duzib264G0201, Duzib264G0296, Duzib264G0375, Duzib264G1178, Duzib264G1250, Duzib268G0475, Duzib268G1546

MapMan bin: Enzyme classification > EC_3 hydrolases > EC_3.2 glycosylase
Identifier: 50.3.2
Parent bin: Enzyme classification > EC_3 hydrolases
